1,6-anhydro-N-acetylmuramate degradation in Endobacter medicaginis

Class: Amino-sugar metabolism. Proteins placed by automatic annotation (unreviewed entries).

Member: anhydro-N-acetylmuramic acid kinase (EC 2.7.1.170). Genes: anmK (FHR90_000400, A0A839UW38)
  1,6-anhydro-N-acetyl-beta-muramate + ATP + H2O = N-acetyl-D-muramate 6-phosphate + ADP + H(+) [RHEA:24952]
